Pathway: Lipopolysaccharide biosynthesis - Flammeovirga yaeyamensis
KEGG pathway fya00540
Organism: Flammeovirga yaeyamensis (Prokaryotes > Bacteria > Bacteroidota > Flammeovirga)
Derived from the reference map by orthology, which does not show that the pathway is active here.
Class: Metabolism > Glycan biosynthesis and metabolism

Lipopolysaccharide (LPS) is the major component of the outer membrane of Gram-negative bacteria consisting of three domains: a hydrophobic anchor called lipid A, a non-repeating core oligosaccharide (OS) and a repetitive glycan polymer called O-antigen or O-polysaccharide (O-PS). The enzymes for the biosynthesis of lipid A are well conserved among Gram-negative bacterial species. The core OS connecting lipid A with O-antigen is divided into inner and outer parts. Five core types, K-12 and R1-R4, are identified in Escherichia coli, with the common inner part composed of Kdo (ketodeoxyoctulosonic acid) and Hep (heptose) residues and the outer part made of various sugar residues. O-antigen is the most variable part used for serotyping of pathogenic Escherichia coli, where about 170 types are known. All three domains are involved in toxicity, pathogenicity, antimicrobial resistance and other activities.

KDO2-lipid A biosynthesis, Raetz pathway, LpxL-LpxM type (module M00060, partly present)
1. UDP-N-acetyl-alpha-D-glucosamine => UDP-3-O-(3-hydroxytetradecanoyl)-N-acetylglucosamine. (3R)-3-Hydroxytetradecanoyl-[acyl-carrier protein] + UDP-N-acetyl-alpha-D-glucosamine <=> Acyl-carrier protein + UDP-3-O-(3-hydroxytetradecanoyl)-N-acetylglucosamine (R04567, EC 2.3.1.129). Catalysed by UDP-N-acetylglucosamine acyltransferase: lpxA (KMW28_17895).
2. UDP-3-O-(3-hydroxytetradecanoyl)-N-acetylglucosamine => UDP-3-O-(3-hydroxytetradecanoyl)-D-glucosamine. UDP-3-O-(3-hydroxytetradecanoyl)-N-acetylglucosamine + H2O <=> UDP-3-O-(3-hydroxytetradecanoyl)-D-glucosamine + Acetate (R04587, EC 3.5.1.108). Catalysed by UDP-3-O-[3-hydroxymyristoyl] N-acetylglucosamine deacetylase / 3-hydroxyacyl-[acyl-carrier-protein] dehydratase: KMW28_17900.
3. UDP-3-O-(3-hydroxytetradecanoyl)-D-glucosamine => UDP-2,3-bis(3-hydroxytetradecanoyl)glucosamine. UDP-3-O-(3-hydroxytetradecanoyl)-D-glucosamine + (3R)-3-Hydroxytetradecanoyl-[acyl-carrier protein] <=> UDP-2,3-bis(3-hydroxytetradecanoyl)glucosamine + Acyl-carrier protein (R04550, EC 2.3.1.191). Catalysed by UDP-3-O-[3-hydroxymyristoyl] glucosamine N-acyltransferase: lpxD (KMW28_17905).
4. UDP-2,3-bis(3-hydroxytetradecanoyl)glucosamine => Lipid X. UDP-2,3-bis(3-hydroxytetradecanoyl)glucosamine + H2O <=> UMP + Lipid X (R04549, EC 3.6.1.54). Catalysed by UDP-2,3-diacylglucosamine hydrolase: KMW28_14695.
5. UDP-2,3-bis(3-hydroxytetradecanoyl)glucosamine + Lipid X => Lipid A disaccharide. UDP-2,3-bis(3-hydroxytetradecanoyl)glucosamine + Lipid X <=> UDP + Lipid A disaccharide (R04606, EC 2.4.1.182). Catalysed by lipid-A-disaccharide synthase: lpxB (KMW28_07995).
6. Lipid A disaccharide => 2,3,2'3'-Tetrakis(3-hydroxytetradecanoyl)-D-glucosaminyl-1,6-beta-D-glucosamine 1,4'-bisphosphate. ATP + Lipid A disaccharide <=> ADP + 2,3,2'3'-Tetrakis(3-hydroxytetradecanoyl)-D-glucosaminyl-1,6-beta-D-glucosamine 1,4'-bisphosphate (R04657, EC 2.7.1.130). Catalysed by tetraacyldisaccharide 4'-kinase: lpxK (KMW28_10465).
7. 2,3,2'3'-Tetrakis(3-hydroxytetradecanoyl)-D-glucosaminyl-1,6-beta-D-glucosamine 1,4'-bisphosphate => 3-Deoxy-D-manno-octulosonyl-lipid IV(A). 2,3,2'3'-Tetrakis(3-hydroxytetradecanoyl)-D-glucosaminyl-1,6-beta-D-glucosamine 1,4'-bisphosphate + CMP-3-deoxy-D-manno-octulosonate <=> 3-Deoxy-D-manno-octulosonyl-lipid IV(A) + CMP (R04658, EC 2.4.99.12). Catalysed by 3-deoxy-D-manno-octulosonic-acid transferase: KMW28_16580.
8. 3-Deoxy-D-manno-octulosonyl-lipid IV(A) => KDO2-lipid IVA. 3-Deoxy-D-manno-octulosonyl-lipid IV(A) + CMP-3-deoxy-D-manno-octulosonate <=> KDO2-lipid IVA + CMP (R05074, EC 2.4.99.13). Catalysed by 3-deoxy-D-manno-octulosonic-acid transferase: KMW28_16580.
9. KDO2-lipid IVA => Lauroyl-KDO2-lipid IV(A). Dodecanoyl-[acyl-carrier protein] + KDO2-lipid IVA <=> Lauroyl-KDO2-lipid IV(A) + Acyl-carrier protein (R05146, EC 2.3.1.241). Catalysed by Kdo2-lipid IVA lauroyltransferase/acyltransferase: KMW28_00630, KMW28_05990, KMW28_10300, KMW28_13380.
10. Lauroyl-KDO2-lipid IV(A) => KDO2-lipid A. Reaction R05075. No gene is listed for this step.

Further reactions
4'-Dephosphorylated 1-PEtN-KDO-lipid A => H. pylori KDO-lipid A. 4'-Dephosphorylated 1-PEtN-KDO-lipid A + H2O <=> H. pylori KDO-lipid A + (R)-3-(Tetradecanoyloxy)hexadecanoic acid (R12204, EC 3.1.1.-). Catalysed by lipid A 3-O-deacylase: KMW28_14065, KMW28_15865.
KDO2-lipid A => 3'-O-Deacylated KDO2-lipid A. KDO2-lipid A + H2O <=> 3'-O-Deacylated KDO2-lipid A + (R)-3-(Tetradecanoyloxy)tetradecanoic acid (R12196, EC 3.1.1.-). Catalysed by lipid A 3-O-deacylase: KMW28_14065, KMW28_15865.
D-Arabinose 5-phosphate => 3-Deoxy-D-manno-octulosonate 8-phosphate. 3-Deoxy-D-manno-octulosonate 8-phosphate + Orthophosphate <=> Phosphoenolpyruvate + D-Arabinose 5-phosphate + H2O (R03254, EC 2.5.1.55). Catalysed by 2-dehydro-3-deoxyphosphooctonate aldolase (KDO 8-P synthase): kdsA (KMW28_16660).
3-Deoxy-D-manno-octulosonate 8-phosphate => 3-Deoxy-D-manno-octulosonate. 3-Deoxy-D-manno-octulosonate 8-phosphate + H2O <=> 3-Deoxy-D-manno-octulosonate + Orthophosphate (R03350, EC 3.1.3.45). Catalysed by 3-deoxy-D-manno-octulosonate 8-phosphate phosphatase (KDO 8-P phosphatase): KMW28_16670.
3-Deoxy-D-manno-octulosonate => CMP-3-deoxy-D-manno-octulosonate. CTP + 3-Deoxy-D-manno-octulosonate <=> Diphosphate + CMP-3-deoxy-D-manno-octulosonate (R03351, EC 2.7.7.38). Catalysed by 3-deoxy-manno-octulosonate cytidylyltransferase (CMP-KDO synthetase): kdsB (KMW28_16655).
Sedoheptulose 7-phosphate <=> D-glycero-beta-D-manno-Heptose 7-phosphate (R05645, EC 5.3.1.28). Catalysed by D-sedoheptulose 7-phosphate isomerase: lpcA (KMW28_07675).
D-glycero-beta-D-manno-Heptose 7-phosphate => D-glycero-beta-D-manno-Heptose 1,7-bisphosphate. ATP + D-glycero-beta-D-manno-Heptose 7-phosphate <=> ADP + D-glycero-beta-D-manno-Heptose 1,7-bisphosphate (R05646, EC 2.7.1.167). Catalysed by D-glycero-beta-D-manno-heptose-7-phosphate kinase: KMW28_18530.
D-glycero-beta-D-manno-Heptose 1,7-bisphosphate => D-glycero-beta-D-manno-Heptose 1-phosphate. D-glycero-beta-D-manno-Heptose 1,7-bisphosphate + H2O <=> D-glycero-beta-D-manno-Heptose 1-phosphate + Orthophosphate (R05647, EC 3.1.3.82). Catalysed by D-glycero-D-manno-heptose 1,7-bisphosphate phosphatase: KMW28_01635.
D-glycero-beta-D-manno-Heptose 1-phosphate => ADP-D-glycero-beta-D-manno-heptose. ATP + D-glycero-beta-D-manno-Heptose 1-phosphate <=> Diphosphate + ADP-D-glycero-beta-D-manno-heptose (R05644, EC 2.7.7.70). Catalysed by D-glycero-beta-D-manno-heptose 1-phosphate adenylyltransferase: rfaE2 (KMW28_07860).
ADP-D-glycero-beta-D-manno-heptose <=> ADP-L-glycero-beta-D-manno-heptose (R05176, EC 5.1.3.20). Catalysed by ADP-L-glycero-D-manno-heptose 6-epimerase: rfaD (KMW28_13140).
Sedoheptulose 7-phosphate <=> D-glycero-alpha-D-manno-Heptose 7-phosphate (R09769, EC 5.3.1.28). Catalysed by D-sedoheptulose 7-phosphate isomerase: lpcA.
D-glycero-alpha-D-manno-Heptose 1,7-bisphosphate => D-glycero-alpha-D-manno-Heptose 1-phosphate. D-glycero-alpha-D-manno-Heptose 1,7-bisphosphate + H2O <=> D-glycero-alpha-D-manno-Heptose 1-phosphate + Orthophosphate (R09771, EC 3.1.3.83). Catalysed by D-glycero-D-manno-heptose 1,7-bisphosphate phosphatase: KMW28_01635.
Octadecanoyl-[acyl-carrier protein] + H. pylori KDO2-lipid IVA <=> Stearoyl-KDO2-lipid IVA + Acyl-carrier protein (R12193, EC 2.3.1.-). Catalysed by Kdo2-lipid IVA lauroyltransferase/acyltransferase: KMW28_00630, KMW28_05990, KMW28_10300, KMW28_13380.
3-Deoxy-D-manno-octulosonyl-lipid IV(A) + CMP-3-deoxy-D-manno-octulosonate <=> Di[3-deoxy-D-manno-octulosonyl]-lipid IV(A) + CMP (R06285, EC 2.4.99.13). Catalysed by 3-deoxy-D-manno-octulosonic-acid transferase: KMW28_16580.

Other genes on the map
KMW28_08765: glycosyltransferase family 9 protein [K02843; EC 2.4.99.24]
